# Xylene degradation - Corynebacterium felinum
KEGG pathway cfeu00622
Organism: Corynebacterium felinum (Prokaryotes > Bacteria > Actinomycetota > Corynebacterium)
The steps and any description are KEGG's general ones. This genome's genes are matched to them by orthology.
Class: Metabolism > Xenobiotics biodegradation and metabolism

## Reactions
- 2-Hydroxy-2,4-pentadienoate => 4-Hydroxy-2-oxopentanoate. 2-Hydroxy-2,4-pentadienoate + H2O <=> 4-Hydroxy-2-oxopentanoate (R02601, EC 4.2.1.80). Catalysed by 2-oxopent-4-enoate/cis-2-oxohex-4-enoate hydratase: mhpD (CFELI_13980).
- 4-Hydroxy-2-oxopentanoate => Pyruvate + Acetaldehyde. Acetaldehyde + Pyruvate <=> 4-Hydroxy-2-oxopentanoate (R00750, EC 4.1.3.39). Catalysed by 4-hydroxy 2-oxovalerate aldolase: CFELI_13990.
- Acetaldehyde <=> Acetyl-CoA. Acetaldehyde + CoA + NAD+ <=> Acetyl-CoA + NADH + H+ (R00228, EC 1.2.1.10). Catalysed by acetaldehyde dehydrogenase: mhpF (CFELI_13985).
- 2-Hydroxy-cis-hex-2,4-dienoate => 4-Hydroxy-2-oxohexanoic acid. 2-Hydroxy-cis-hex-2,4-dienoate + H2O <=> 4-Hydroxy-2-oxohexanoic acid (R05864, EC 4.2.1.132). Catalysed by 2-oxopent-4-enoate/cis-2-oxohex-4-enoate hydratase: mhpD.
